# Pantothenate and CoA biosynthesis - Paraneptunicella aestuarii
KEGG pathway paew00770
Organism: Paraneptunicella aestuarii (Prokaryotes > Bacteria > other Gammaproteobacteria > Paraneptunicella)
The steps and any description are KEGG's general ones. This genome's genes are matched to them by orthology.
Class: Metabolism > Metabolism of cofactors and vitamins

[Coenzyme A biosynthesis, pantothenate => CoA (module M00120, complete in this genome)]
1. Pantothenate => D-4'-Phosphopantothenate. ATP + Pantothenate <=> ADP + D-4'-Phosphopantothenate (R03018, EC 2.7.1.33). Catalysed by type III pantothenate kinase: KIH87_17255.
2. D-4'-Phosphopantothenate => (R)-4'-Phosphopantothenoyl-L-cysteine. CTP + D-4'-Phosphopantothenate + L-Cysteine <=> CMP + Diphosphate + (R)-4'-Phosphopantothenoyl-L-cysteine (R04231, EC 6.3.2.5). Catalysed by phosphopantothenoylcysteine decarboxylase / phosphopantothenate---cysteine ligase: coaBC (KIH87_00240).
3. (R)-4'-Phosphopantothenoyl-L-cysteine => Pantetheine 4'-phosphate. (R)-4'-Phosphopantothenoyl-L-cysteine <=> Pantetheine 4'-phosphate + CO2 (R03269, EC 4.1.1.36). Catalysed by phosphopantothenoylcysteine decarboxylase / phosphopantothenate---cysteine ligase: coaBC.
4. Pantetheine 4'-phosphate <=> Dephospho-CoA. ATP + Pantetheine 4'-phosphate <=> Diphosphate + Dephospho-CoA (R03035, EC 2.7.7.3). Catalysed by pantetheine-phosphate adenylyltransferase: coaD (KIH87_00275).
5. Dephospho-CoA => CoA. ATP + Dephospho-CoA <=> ADP + CoA (R00130, EC 2.7.1.24). Catalysed by dephospho-CoA kinase: coaE (KIH87_15480).

[Pyrimidine degradation, uracil => beta-alanine, thymine => 3-aminoisobutanoate (module M00046, complete in this genome)]
1. Uracil <=> 5,6-Dihydrouracil. 5,6-Dihydrouracil + NAD+ <=> Uracil + NADH + H+ (R00977, EC 1.3.1.1). Catalysed by dihydropyrimidine dehydrogenase (NAD+) subunit PreT: KIH87_18270; dihydropyrimidine dehydrogenase (NAD+) subunit PreA: preA (KIH87_18275).
2. 5,6-Dihydrouracil => 3-Ureidopropionate. 5,6-Dihydrouracil + H2O <=> 3-Ureidopropionate (R02269, EC 3.5.2.2). Catalysed by dihydropyrimidinase: hydA (KIH87_18250).
3. 3-Ureidopropionate => beta-Alanine. 3-Ureidopropionate + H2O <=> beta-Alanine + CO2 + Ammonia (R00905, EC 3.5.1.6). Catalysed by beta-ureidopropionase: KIH87_18280.
4. New starting compound: Thymine => (R)-5,6-Dihydrothymine. (R)-5,6-Dihydrothymine + NAD+ <=> Thymine + NADH + H+ (R11026, EC 1.3.1.1). Catalysed by dihydropyrimidine dehydrogenase (NAD+) subunit PreT: KIH87_18270; dihydropyrimidine dehydrogenase (NAD+) subunit PreA: preA.
5. (R)-5,6-Dihydrothymine => (R)-3-Ureidoisobutyrate. (R)-5,6-Dihydrothymine + H2O <=> (R)-3-Ureidoisobutyrate (R03055, EC 3.5.2.2). Catalysed by dihydropyrimidinase: hydA.
6. (R)-3-Ureidoisobutyrate => (R)-3-Amino-2-methylpropanoate. (R)-3-Ureidoisobutyrate + H2O <=> (R)-3-Amino-2-methylpropanoate + CO2 + Ammonia (R04666, EC 3.5.1.6). Catalysed by beta-ureidopropionase: KIH87_18280.

[Pantothenate biosynthesis, valine/L-aspartate => pantothenate (module M00119, partly present)]
1. L-Valine <=> 3-Methyl-2-oxobutanoic acid. L-Valine + 2-Oxoglutarate <=> 3-Methyl-2-oxobutanoic acid + L-Glutamate (R01214, EC 2.6.1.42). Catalysed by branched-chain amino acid aminotransferase: KIH87_00805.
2. 3-Methyl-2-oxobutanoic acid => 2-Dehydropantoate. 5,10-Methylenetetrahydrofolate + 3-Methyl-2-oxobutanoic acid + H2O <=> Tetrahydrofolate + 2-Dehydropantoate (R01226, EC 2.1.2.11). Catalysed by 3-methyl-2-oxobutanoate hydroxymethyltransferase: panB (KIH87_17905).
3. 2-Dehydropantoate <=> (R)-Pantoate. (R)-Pantoate + NADP+ <=> 2-Dehydropantoate + NADPH + H+ (R02472, EC 1.1.1.169). Catalysed by 2-dehydropantoate 2-reductase: KIH87_04465, KIH87_05220, KIH87_12485.
4. New starting compound: L-Aspartate => beta-Alanine. Reaction R00489. No gene is listed for this step.
5. (R)-Pantoate + beta-Alanine => Pantothenate. ATP + (R)-Pantoate + beta-Alanine <=> AMP + Diphosphate + Pantothenate (R02473, EC 6.3.2.1). Catalysed by pantoate--beta-alanine ligase: panC (KIH87_17900).

[Further reactions]
- 3-Aminopropanal => beta-Alanine. 3-Aminopropanal + NAD+ + H2O <=> beta-Alanine + NADH + H+ (R00904, EC 1.2.1.3). Catalysed by aldehyde dehydrogenase (NAD+): KIH87_00980.
- Pantetheine 4'-phosphate <=> Dephospho-CoA. Dephospho-CoA + H2O <=> Pantetheine 4'-phosphate + AMP (R03036, EC 3.6.1.9). Catalysed by nucleoside triphosphate diphosphatase: mazG (KIH87_04395).
- CoA + Apo-[acyl-carrier protein] => Acyl-carrier protein + Adenosine 3',5'-bisphosphate. CoA + Apo-[acyl-carrier protein] <=> Adenosine 3',5'-bisphosphate + Acyl-carrier protein (R01625, EC 2.7.8.7). Catalysed by holo-[acyl-carrier protein] synthase: KIH87_04355; enterobactin synthetase component D / holo-[acyl-carrier protein] synthase: KIH87_19170.
- Pyruvate => (S)-2-Acetolactate. (S)-2-Acetolactate + CO2 <=> 2 Pyruvate (R00226, EC 2.2.1.6). Catalysed by acetolactate synthase I/II/III large subunit: KIH87_00795, KIH87_08010, KIH87_17000, KIH87_17040; acetolactate synthase I/III small subunit: ilvN (KIH87_17045); acetolactate synthase II small subunit: KIH87_00800.
- (S)-2-Acetolactate => (R)-2,3-Dihydroxy-3-methylbutanoate. (R)-2,3-Dihydroxy-3-methylbutanoate + NADP+ <=> (S)-2-Acetolactate + NADPH + H+ (R04439, EC 1.1.1.86). Catalysed by ketol-acid reductoisomerase: ilvC (KIH87_02325).
- (R)-2,3-Dihydroxy-3-methylbutanoate => 3-Methyl-2-oxobutanoic acid. (R)-2,3-Dihydroxy-3-methylbutanoate <=> 3-Methyl-2-oxobutanoic acid + H2O (R04441, EC 4.2.1.9). Catalysed by dihydroxy-acid dehydratase: ilvD (KIH87_00810).
- Pantetheine => Pantetheine 4'-phosphate. ATP + Pantetheine <=> ADP + Pantetheine 4'-phosphate (R02971, EC 2.7.1.33). Catalysed by type III pantothenate kinase: KIH87_17255.
- N-((R)-Pantothenoyl)-L-cysteine => (R)-4'-Phosphopantothenoyl-L-cysteine. ATP + N-((R)-Pantothenoyl)-L-cysteine <=> ADP + (R)-4'-Phosphopantothenoyl-L-cysteine (R04391, EC 2.7.1.33). Catalysed by type III pantothenate kinase: KIH87_17255.

[Modules complete in this genome]
- Valine/isoleucine biosynthesis, pyruvate => valine / 2-oxobutanoate => isoleucine (M00019)
- Pyrimidine degradation, uracil => beta-alanine, thymine => 3-aminoisobutanoate (M00046)
- Coenzyme A biosynthesis, pantothenate => CoA (M00120)
